Galactose metabolism - Nocardioides marmotae
KEGG pathway nmar00052
Organism: Nocardioides marmotae (Prokaryotes > Bacteria > Actinomycetota > Nocardioides)
Projected from a reference pathway through KEGG orthologs, so not all of it need apply to this organism.
Only part of this genome's gene assignments is listed here.
Class: Metabolism > Carbohydrate metabolism

Galactose degradation, Leloir pathway, galactose => alpha-D-glucose-1P (module M00632, partly present)
Step 1: D-Galactose <=> alpha-D-Galactose (R10619, EC 5.1.3.3). Catalysed by aldose 1-epimerase: HPC71_01625, HPC71_11930.
Step 2: alpha-D-Galactose => alpha-D-Galactose 1-phosphate. ATP + alpha-D-Galactose <=> ADP + alpha-D-Galactose 1-phosphate (R01092, EC 2.7.1.6). Catalysed by galactokinase: galK (HPC71_10350).
Step 3: alpha-D-Galactose 1-phosphate + UDP-glucose <=> UDP-alpha-D-galactose + D-Glucose 1-phosphate. Reaction R00955.
Step 4: UDP-alpha-D-galactose <=> UDP-glucose. Reaction R00291.

Further reactions
UDP-alpha-D-galactose <=> UDP-alpha-D-galactofuranose (R00505, EC 5.4.99.9). Catalysed by UDP-galactopyranose mutase: glf (HPC71_16230).
D-Tagatose 6-phosphate <=> D-Tagatose 1,6-bisphosphate. D-Tagatose 6-phosphate + ATP <=> D-Tagatose 1,6-bisphosphate + ADP (R03236, EC 2.7.1.11). Catalysed by ATP-dependent phosphofructokinase / diphosphate-dependent phosphofructokinase: HPC71_07840.
Sucrose => D-Glucose + D-Fructose. Sucrose + H2O <=> D-Fructose + D-Glucose (R00801, EC 3.2.1.20). Catalysed by alpha-glucosidase: HPC71_18010.
D-Glucose 1-phosphate <=> UDP-glucose. UTP + D-Glucose 1-phosphate <=> Diphosphate + UDP-glucose (R00289, EC 2.7.7.9). Catalysed by UTP--glucose-1-phosphate uridylyltransferase: HPC71_03165.

Modules complete in this genome
UDP-Galf biosynthesis, UDP-Glc => UDP-Galf (M01004)
